A KEGG organism pathway
Organism: Aurantiacibacter gangjinensis (Prokaryotes > Bacteria > Alphaproteobacteria > Aurantiacibacter)
Genes are placed on KEGG's reference pathway by orthology. The organism may not use every step.

Reaction sequence 1:
Step 1: Oxaloacetate => Phosphoenolpyruvate. ATP + Oxaloacetate <=> ADP + Phosphoenolpyruvate + CO2 (R00341, EC 4.1.1.49). Catalysed by phosphoenolpyruvate carboxykinase (ATP): BMF35_a2368.
Step 2: Phosphoenolpyruvate <=> 2-Phospho-D-glycerate. 2-Phospho-D-glycerate <=> Phosphoenolpyruvate + H2O (R00658, EC 4.2.1.11). Catalysed by enolase 1/2/3: BMF35_a1843.
Step 3: 2-Phospho-D-glycerate <=> 3-Phospho-D-glycerate (R01518, EC 5.4.2.11). Catalysed by 2,3-bisphosphoglycerate-dependent phosphoglycerate mutase: BMF35_a0765.
Step 4: 3-Phospho-D-glycerate <=> 3-Phospho-D-glyceroyl phosphate. ATP + 3-Phospho-D-glycerate <=> ADP + 3-Phospho-D-glyceroyl phosphate (R01512, EC 2.7.2.3). Catalysed by phosphoglycerate kinase: BMF35_a1754.
Step 5: 3-Phospho-D-glyceroyl phosphate <=> D-Glyceraldehyde 3-phosphate. D-Glyceraldehyde 3-phosphate + Orthophosphate + NAD+ <=> 3-Phospho-D-glyceroyl phosphate + NADH + H+ (R01061, EC 1.2.1.12). Catalysed by glyceraldehyde 3-phosphate dehydrogenase (phosphorylating): BMF35_a1753.
Step 6: D-Glyceraldehyde 3-phosphate <=> Glycerone phosphate (R01015, EC 5.3.1.1). Catalysed by triosephosphate isomerase (TIM): BMF35_a1972.
Step 7: Glycerone phosphate + D-Glyceraldehyde 3-phosphate <=> D-Fructose 1,6-bisphosphate. D-Fructose 1,6-bisphosphate <=> Glycerone phosphate + D-Glyceraldehyde 3-phosphate (R01068, EC 4.1.2.13). Catalysed by fructose-bisphosphate aldolase, class I: BMF35_a1757; fructose-bisphosphate aldolase, class II: BMF35_a0337.
Step 8: D-Fructose 1,6-bisphosphate => D-Fructose 6-phosphate. D-Fructose 1,6-bisphosphate + H2O <=> D-Fructose 6-phosphate + Orthophosphate (R00762, EC 3.1.3.11). Catalysed by fructose-1,6-bisphosphatase II / sedoheptulose-1,7-bisphosphatase: BMF35_a0795.

Reaction sequence 2:
Step 1: Pyruvate + Thiamin diphosphate => 2-(alpha-Hydroxyethyl)thiamine diphosphate. Pyruvate + Thiamin diphosphate <=> 2-(alpha-Hydroxyethyl)thiamine diphosphate + CO2 (R00014, EC 1.2.4.1). Catalysed by pyruvate dehydrogenase E1 component subunit alpha: BMF35_a1963; pyruvate dehydrogenase E1 component subunit beta: BMF35_a1962.
Step 2: 2-(alpha-Hydroxyethyl)thiamine diphosphate + Enzyme N6-(lipoyl)lysine <=> [Dihydrolipoyllysine-residue acetyltransferase] S-acetyldihydrolipoyllysine + Thiamin diphosphate (R03270, EC 1.2.4.1). Catalysed by pyruvate dehydrogenase E1 component subunit alpha: BMF35_a1963; pyruvate dehydrogenase E1 component subunit beta: BMF35_a1962.
Step 3: [Dihydrolipoyllysine-residue acetyltransferase] S-acetyldihydrolipoyllysine <=> Acetyl-CoA + Enzyme N6-(dihydrolipoyl)lysine. Acetyl-CoA + Enzyme N6-(dihydrolipoyl)lysine <=> CoA + [Dihydrolipoyllysine-residue acetyltransferase] S-acetyldihydrolipoyllysine (R02569, EC 2.3.1.12). Catalysed by pyruvate dehydrogenase E2 component (dihydrolipoyllysine-residue acetyltransferase): BMF35_a1940.
- Alternative to steps 1-3: Pyruvate => Acetyl-CoA. Pyruvate + CoA + NAD+ <=> Acetyl-CoA + CO2 + NADH + H+ (R00209, EC 1.2.1.104). Catalysed by pyruvate dehydrogenase E1 component subunit alpha: BMF35_a1963; pyruvate dehydrogenase E1 component subunit beta: BMF35_a1962; dihydrolipoyl dehydrogenase: BMF35_a1524, BMF35_a1943; pyruvate dehydrogenase E2 component (dihydrolipoyllysine-residue acetyltransferase): BMF35_a1940. Alternatively: 2 Reduced ferredoxin + Acetyl-CoA + CO2 + 2 H+ <=> 2 Oxidized ferredoxin + Pyruvate + CoA (R01196, EC 1.2.7.11). Catalysed by 2-oxoglutarate/2-oxoacid ferredoxin oxidoreductase subunit alpha: BMF35_a1721; 2-oxoglutarate/2-oxoacid ferredoxin oxidoreductase subunit beta: BMF35_a1722.
Step 4: Enzyme N6-(dihydrolipoyl)lysine <=> Enzyme N6-(lipoyl)lysine. Enzyme N6-(dihydrolipoyl)lysine + NAD+ <=> Enzyme N6-(lipoyl)lysine + NADH + H+ (R07618, EC 1.8.1.4). Catalysed by dihydrolipoyl dehydrogenase: BMF35_a1524, BMF35_a1943.

Reaction sequence 3 (genes listed for only part of it):
Step 1: alpha-D-Glucose => alpha-D-Glucose 6-phosphate. ATP + alpha-D-Glucose <=> ADP + alpha-D-Glucose 6-phosphate (R01786, EC 2.7.1.2). Catalysed by glucokinase: BMF35_b0136.
Step 2: alpha-D-Glucose 6-phosphate <=> D-Fructose 6-phosphate (R13199, EC 5.3.1.9). Catalysed by glucose-6-phosphate isomerase: BMF35_a2117.
Step 3: D-Fructose 6-phosphate => D-Fructose 1,6-bisphosphate. Reaction R00756 or R05805. No gene is listed for this step.
Step 4: D-Fructose 1,6-bisphosphate <=> Glycerone phosphate + D-Glyceraldehyde 3-phosphate. Reaction R01068 (BMF35_a1757, BMF35_a0337), as in step 7 of reaction sequence 1.
Step 5: Glycerone phosphate <=> D-Glyceraldehyde 3-phosphate. Reaction R01015 (BMF35_a1972), as in step 6 of reaction sequence 1.
Step 6: D-Glyceraldehyde 3-phosphate <=> 3-Phospho-D-glyceroyl phosphate. Reaction R01061 (BMF35_a1753), as in step 5 of reaction sequence 1.
Step 7: 3-Phospho-D-glyceroyl phosphate <=> 3-Phospho-D-glycerate. Reaction R01512 (BMF35_a1754), as in step 4 of reaction sequence 1.
Step 8: 3-Phospho-D-glycerate <=> 2-Phospho-D-glycerate. Reaction R01518 (BMF35_a0765), as in step 3 of reaction sequence 1.
Step 9: 2-Phospho-D-glycerate <=> Phosphoenolpyruvate. Reaction R00658 (BMF35_a1843), as in step 2 of reaction sequence 1.
Step 10: Phosphoenolpyruvate => Pyruvate. ATP + Pyruvate <=> ADP + Phosphoenolpyruvate (R00200, EC 2.7.1.40). Catalysed by pyruvate kinase: BMF35_a0366.

Further reactions:
- beta-D-Glucose => beta-D-Glucose 6-phosphate. ATP + beta-D-Glucose <=> ADP + beta-D-Glucose 6-phosphate (R01600, EC 2.7.1.2). Catalysed by glucokinase: BMF35_b0136.
- alpha-D-Glucose 6-phosphate <=> beta-D-Glucose 6-phosphate (R02739, EC 5.3.1.9). Catalysed by glucose-6-phosphate isomerase: BMF35_a2117.
- alpha-D-Glucose 6-phosphate <=> beta-D-Fructose 6-phosphate (R02740, EC 5.3.1.9). Catalysed by glucose-6-phosphate isomerase: BMF35_a2117.
- D-Fructose 6-phosphate <=> D-Fructose 1,6-bisphosphate. Diphosphate + D-Fructose 6-phosphate <=> Orthophosphate + D-Fructose 1,6-bisphosphate (R00764, EC 2.7.1.90). Catalysed by diphosphate-dependent phosphofructokinase: BMF35_a1251.
- Pyruvate <=> Phosphoenolpyruvate. ATP + Pyruvate + Orthophosphate <=> AMP + Phosphoenolpyruvate + Diphosphate (R00206, EC 2.7.9.1). Catalysed by pyruvate, orthophosphate dikinase: BMF35_a1895.
- Acetate => Acetyl-CoA. ATP + Acetate + CoA <=> AMP + Diphosphate + Acetyl-CoA (R00235, EC 6.2.1.1). Catalysed by acetyl-CoA synthetase: BMF35_a2201.
- Ethanol <=> Acetaldehyde. Ethanol + NAD+ <=> Acetaldehyde + NADH + H+ (R00754, EC 1.1.1.1). Catalysed by S-(hydroxymethyl)glutathione dehydrogenase / alcohol dehydrogenase: BMF35_a0960.

Name of this pathway: Glycolysis / Gluconeogenesis - Aurantiacibacter gangjinensis
KEGG pathway egn00010
Class: Metabolism > Carbohydrate metabolism

Glycolysis is the process of converting glucose into pyruvate and generating small amounts of ATP (energy) and NADH (reducing power). It is a central pathway that produces important precursor metabolites: six-carbon compounds of glucose-6P and fructose-6P and three-carbon compounds of glycerone-P, glyceraldehyde-3P, glycerate-3P, phosphoenolpyruvate, and pyruvate. Acetyl-CoA, another important precursor metabolite, is produced by oxidative decarboxylation of pyruvate. When the enzyme genes of this pathway are examined in completely sequenced genomes, the reaction steps of three-carbon compounds from glycerone-P to pyruvate form a conserved core module, which is found in almost all organisms and which sometimes contains operon structures in bacterial genomes. Gluconeogenesis is a synthesis pathway of glucose from noncarbohydrate precursors. It is essentially a reversal of glycolysis with minor variations of alternative paths.

Modules complete in this genome:
- Glycolysis, core module involving three-carbon compounds (M00002)
- Gluconeogenesis, oxaloacetate => fructose-6P (M00003)
- Pyruvate oxidation, pyruvate => acetyl-CoA (M00307)
